A KEGG organism pathway
Organism: Salipaludibacillus sp. LMS25 (Prokaryotes > Bacteria > Bacilli > Salipaludibacillus)
Derived from the reference map by orthology, which does not show that the pathway is active here.

[Interactions and regulation (reference wiring, genes placed by orthology)]
  moaD activates MM221_02005 [MOCS2B].
  MM221_03210 [iscS]/MM221_16715 [iscS]/MM221_17180 [iscS] activates thiI.
  thiI binds MM221_17330 [thiF]/MM221_18010 [thiF].
  thiS activates MM221_17330 [thiF]/MM221_18010 [thiF].

[Genes]
  MM221_03210: cysteine desulfurase [K04487; EC 2.8.1.7]
  MM221_16715: IscS subfamily cysteine desulfurase [K04487; EC 2.8.1.7]
  MM221_17180: cysteine desulfurase [K04487; EC 2.8.1.7]
  mnmA (MM221_01360): tRNA 2-thiouridine(34) synthase MnmA [K00566; EC 2.8.1.13]
  mnmA (MM221_17185): tRNA 2-thiouridine(34) synthase MnmA [K00566; EC 2.8.1.13]
  MM221_02005: molybdenum cofactor biosynthesis protein MoaE [K03635; EC 2.8.1.12]
  moaA (MM221_20555): GTP 3',8-cyclase MoaA [K03639; EC 4.1.99.22]
  moaD (MM221_02000): molybdopterin converting factor subunit 1 [K03636]
  moaC (MM221_12460): cyclic pyranopterin monophosphate synthase MoaC [K03637; EC 4.6.1.17]
  MM221_18880: molybdenum cofactor biosynthesis protein MoaB [K03638; EC 2.7.7.75]
  thiI (MM221_03205): tRNA 4-thiouridine(8) synthase ThiI [K03151; EC 2.8.1.4]
  thiS (MM221_17325): sulfur carrier protein ThiS [K03154]
  MM221_17330: ThiF family adenylyltransferase [K03148; EC 2.7.7.73]
  MM221_18010: ThiF family adenylyltransferase [K03148; EC 2.7.7.73]

This pathway is Sulfur relay system - Salipaludibacillus sp. LMS25.
KEGG pathway slms04122
Class: Genetic Information Processing > Folding, sorting and degradation
